Carbohydrate-active enzymes of one genome, by CAZy family (locus or protein name [GenBank protein]).
Glycoside Hydrolases (GH) in 45 proteins; GlycosylTransferases (GT) in 79 proteins; Polysaccharide Lyases (PL) in 1 proteins; Carbohydrate Esterases (CE) in 5 proteins; Carbohydrate-Binding Modules (CBM) in 6 proteins

GH1
  LRP31_21675 [WIW51669.1]
GH3
  LRP31_18975 (NagZ) [WIW51175.1]
  LRP31_28125 [WIW52872.1]
  LRP31_28150 [WIW52877.1]
GH4
  LRP31_12220 [WIW55860.1]
GH5
  LRP31_27065 [WIW52677.1]
  LRP31_06090 [WIW56686.1]
  LRP31_14275 [WIW56240.1]
GH13
  LRP31_28555 [WIW52952.1]
  LRP31_01730 [WIW54000.1]
GH15
  LRP31_04825 [WIW54570.1]
GH16
  LRP31_27810 [WIW52810.1]
  LRP31_27095 [WIW52683.1]
  LRP31_01180 [WIW53900.1]
GH23
  LRP31_17030 [WIW50816.1]
  LRP31_33285 [WIW57020.1]
  LRP31_34810 [WIW57369.1]
  LRP31_34790 [WIW57387.1]
  LRP31_06460 [WIW54873.1]
  LRP31_13255 [WIW56051.1]
  LRP31_11025 [WIW55654.1]
  LRP31_32650 [WIW57095.1]
  LRP31_26485 [WIW52569.1]
  LRP31_33305 [WIW57024.1]
  LRP31_07275 [WIW55026.1]
GH25
  LRP31_16990 [WIW50808.1]
  LRP31_22970 [WIW51913.1]
  LRP31_29295 [WIW56934.1]
  LRP31_26470 [WIW52566.1]
GH32
  LRP31_17860 [WIW50968.1]
GH63
  LRP31_30130 [WIW53241.1]
GH102
  LRP31_03830 [WIW54383.1]
GH103
  LRP31_16985 [WIW50807.1]
  LRP31_11740 [WIW55771.1]
  LRP31_00295 [WIW53735.1]
  LRP31_04170 [WIW54446.1]
GH127
  LRP31_24710 [WIW52233.1]
GH144
  LRP31_01235 [WIW53910.1]
GH176
  LRP31_20515 [WIW51460.1]
GHnc
  LRP31_16760 [WIW50764.1]
  LRP31_21665 [WIW51667.1]
GT1
  LRP31_31300 [WIW53460.1]
  LRP31_04930 [WIW54590.1]
  LRP31_04900 [WIW54585.1]
  LRP31_31290 [WIW53458.1]
GT2
  LRP31_18490 [WIW51083.1]
  LRP31_09560 (NodC) [WIW55438.1]
  LRP31_21465 [WIW51630.1]
  LRP31_08970 [WIW55346.1]
  LRP31_01135 [WIW53891.1]
  LRP31_27055 [WIW52675.1]
  LRP31_01140 [WIW53892.1]
  LRP31_02090 [WIW54067.1]
  LRP31_07620 [WIW55092.1]
  LRP31_23450 [WIW52004.1]
  LRP31_15045 [WIW56783.1]
  LRP31_28845 [WIW53006.1]
  LRP31_14950 [WIW56367.1]
  LRP31_24685 [WIW56888.1]
  LRP31_01130 [WIW53890.1]
  LRP31_28680 (fragment) [WIW52973.1]
  LRP31_27075 [WIW52679.1]
  LRP31_31900 [WIW53566.1]
  LRP31_28665 [WIW52970.1]
  LRP31_01190 [WIW53902.1]
  LRP31_03235 [WIW54277.1]
  LRP31_15040 [WIW56383.1]
GT2+CEnc
  LRP31_31410 [WIW53477.1]
GT2+GT4
  LRP31_01245 [WIW53912.1]
GT4
  LRP31_20520 [WIW51461.1]
  LRP31_20545 [WIW51466.1]
  LRP31_17870 [WIW50970.1]
  LRP31_27035 [WIW52671.1]
  LRP31_27685 [WIW52786.1]
  LRP31_23960 [WIW52097.1]
  LRP31_12180 [WIW55852.1]
  LRP31_04195 [WIW54451.1]
  LRP31_14265 [WIW56238.1]
  LRP31_31335 [WIW53465.1]
  LRP31_28815 [WIW53000.1]
  LRP31_31295 [WIW53459.1]
  LRP31_12875 [WIW55977.1]
  LRP31_01160 [WIW53896.1]
  LRP31_28835 [WIW53004.1]
  LRP31_27620 (fragment) [WIW52776.1]
  LRP31_28775 [WIW52992.1]
  LRP31_28465 [WIW52934.1]
  LRP31_21685 (fragment) [WIW51671.1]
  LRP31_27050 [WIW52674.1]
  LRP31_14225 [WIW56230.1]
GT5
  LRP31_28575 (GlgA) [WIW52956.1]
GT8
  LRP31_25140 [WIW52312.1]
GT9
  LRP31_13150 (WaaF) [WIW56031.1]
  LRP31_13145 (WaaC) [WIW56030.1]
GT10
  LRP31_12475 [WIW55905.1]
GT19
  LRP31_20375 (LpxB) [WIW51437.1]
GT20
  LRP31_20510 [WIW51459.1]
  LRP31_32875 [WIW57122.1]
GT21
  LRP31_32250 [WIW53628.1]
GT25
  LRP31_00940 [WIW56629.1]
GT26
  LRP31_31890 [WIW53564.1]
  LRP31_14255 (fragment) [WIW56236.1]
GT28
  LRP31_17100 (MurG) [WIW50829.1]
GT30
  LRP31_24660 (WaaA) [WIW52224.1]
GT32+GT62
  LRP31_01250 [WIW53913.1]
GT35
  LRP31_28590 [WIW52959.1]
GT51
  LRP31_16720 (PbpC) [WIW50756.1]
  LRP31_22635 [WIW51849.1]
  LRP31_06480 [WIW54877.1]
  LRP31_26770 [WIW52622.1]
  LRP31_08655 [WIW55287.1]
GT84+GH189+GH94
  LRP31_24430 [WIW52183.1]
GT114
  LRP31_01255 [WIW53914.1]
GT119
  LRP31_17095 (FtsW) [WIW50828.1]
GTnc
  LRP31_07625 [WIW55093.1]
  LRP31_12580 [WIW55925.1]
  LRP31_29465 [WIW56938.1]
  LRP31_01145 [WIW53893.1]
PL12
  LRP31_14280 [WIW56241.1]
CE4
  LRP31_09555 (NodB) [WIW55437.1]
  LRP31_01635 (PuuE) [WIW53982.1]
CE9
  LRP31_03100 (NagA) [WIW54250.1]
CE11
  LRP31_17135 (LpxC) [WIW50836.1]
CBM48+GH13
  LRP31_28560 (GlgX) [WIW52953.1]
  LRP31_28585 (GlgB) [WIW52958.1]
CBM50
  LRP31_26245 [WIW52524.1]
  LRP31_11775 [WIW55777.1]
  LRP31_02065 (LysM) [WIW54062.1]
CBM50+CBM50
  LRP31_19020 [WIW51182.1]

The entry described above is Mesorhizobium mediterraneum R31.